Organism: Cicer arietinum

Inferred computationally, by protein orthology, from the curated rice pathway; names of forms and residue numbers follow that pathway's proteins.

Steps (the source gives no order):

Reaction 1: Expression of IAA6
Outputs: Homologues of OsIAA18 - Auxin-responsive Aux/IAA gene family member (LOC_OS05G44810)
Takes place in: nucleoplasm
Where:
  Homologues of OsIAA18 - Auxin-responsive Aux/IAA gene family member (LOC_OS05G44810) = any of Ca_02782, Ca_10136

Reaction 2: Expression of FSM
Outputs: Ca_06097
Takes place in: nucleoplasm

Genes (3): Ca_02782, Ca_06097, Ca_10136

Pathway: Crown root development
Plant Reactome R-CAR-9030680

Part of: Root structure development